Organism: Palaeococcus pacificus DY20341. Proteins placed by automatic annotation (unreviewed entries).

Sub-pathway: dUMP from dCTP (dUTP route)
Step 1 of 2: dCTP deaminase (EC 3.5.4.13). Genes: dcd (PAP_02270, A0A075LQP1)
  dCTP + H2O + H(+) = dUTP + NH4(+) [RHEA:22680]

Pathway: dUMP biosynthesis (pyrimidine metabolism) in Palaeococcus pacificus DY20341.
